One subsystem of EMBL GEMs Streptomyces lydicus 103, a genome-scale metabolic model of Streptomyces lydicus 103: 10 reactions and 18 genes.
The model file names no subsystems; reactions are grouped by the subsystem or pathway that their identifiers have in BiGG, VMH, KEGG or MetaCyc, so a group may be only a fragment of its pathway.

1. D-serine dehydrogenase
   NADP+ + D-Serine ⇌ 2-Aminomalonate semialdehyde + H+ + NADPH  (cytosol)
   Genes: WP_069566972.1

2. L-serine dehydrogenase, EC 1.1.1.276
   NADP+ + L-Serine ⇌ 2-Aminomalonate semialdehyde + H+ + NADPH  (cytosol)
   Genes: WP_069566972.1 or WP_069570707.1

3. Glycerate kinase, EC 2.7.1.31
   ATP + (R)-Glycerate → D-Glycerate 2-phosphate + ADP + H+  (cytosol)
   Genes: WP_069571084.1

4. Phosphoglycerate dehydrogenase, EC 1.1.1.95
   3-Phospho-D-glycerate + NAD+ → 3-Phosphohydroxypyruvate + H+ + NADH  (cytosol)
   Genes: WP_069567158.1 or WP_069570692.1 or WP_069570854.1 or WP_069571749.1

5. Phosphoserine transaminase, EC 2.6.1.52
   3-Phosphohydroxypyruvate + L-Glutamate → 2-Oxoglutarate + O-Phospho-L-serine  (cytosol)
   Genes: WP_069572452.1

6. Phosphoserine phosphatase (L-serine), EC 3.1.3.3
   H2O + O-Phospho-L-serine → Phosphate + L-Serine  (cytosol)
   Genes: BXT88_RS18095 or WP_069568474.1

7. Glycine hydroxymethyltransferase, reversible, EC 2.1.2.1
   L-Serine + 5,6,7,8-Tetrahydrofolate ⇌ Glycine + H2O + 5,10-Methylenetetrahydrofolate  (cytosol)
   Genes: WP_069571829.1 or WP_069572356.1 or WP_079146036.1

8. Glycine C-acetyltransferase, EC 2.3.1.37
   Acetyl-CoA + Glycine ⇌ L-2-Amino-3-oxobutanoate + CoA  (cytosol)
   Genes: WP_069569273.1

9. L-serine deaminase, EC 4.3.1.19
   L-Serine → Ammonium + Pyruvate  (cytosol)
   Genes: WP_069569330.1 or WP_069571833.1 or WP_069572253.1

10. L-threonine dehydrogenase, EC 1.1.1.103
   NAD+ + L-Threonine → L-2-Amino-3-oxobutanoate + H+ + NADH  (cytosol)
   Genes: WP_069569271.1

Genes: WP_069566972.1, WP_069571829.1, WP_069572356.1, WP_079146036.1, WP_069569273.1, WP_069571084.1, WP_069570707.1, WP_069567158.1, WP_069570692.1, WP_069570854.1, WP_069571749.1, WP_069572452.1, BXT88_RS18095, WP_069568474.1, WP_069569330.1, WP_069571833.1, WP_069572253.1, WP_069569271.1

Subsystem: Glycine and Serine Metabolism